A KEGG organism pathway
Organism: Melaminivora jejuensis (Prokaryotes > Bacteria > Betaproteobacteria > Melaminivora)
Derived from the reference map by orthology, which does not show that the pathway is active here.

Reaction sequence 1:
Step 1: Phosphoenolpyruvate + D-Erythrose 4-phosphate => 2-Dehydro-3-deoxy-D-arabino-heptonate 7-phosphate. Phosphoenolpyruvate + D-Erythrose 4-phosphate + H2O <=> 2-Dehydro-3-deoxy-D-arabino-heptonate 7-phosphate + Orthophosphate (R01826, EC 2.5.1.54). Catalysed by 3-deoxy-7-phosphoheptulonate synthase: LVC68_03105, LVC68_16865.
Step 2: 2-Dehydro-3-deoxy-D-arabino-heptonate 7-phosphate => 3-Dehydroquinate. 2-Dehydro-3-deoxy-D-arabino-heptonate 7-phosphate <=> 3-Dehydroquinate + Orthophosphate (R03083, EC 4.2.3.4). Catalysed by 3-dehydroquinate synthase: aroB (LVC68_13535).
Step 3: 3-Dehydroquinate <=> 3-Dehydroshikimate. 3-Dehydroquinate <=> 3-Dehydroshikimate + H2O (R03084, EC 4.2.1.10). Catalysed by 3-dehydroquinate dehydratase II: aroQ (LVC68_06535).
Step 4: 3-Dehydroshikimate <=> Shikimate. Shikimate + NADP+ <=> 3-Dehydroshikimate + NADPH + H+ (R02413, EC 1.1.1.25). Catalysed by shikimate dehydrogenase: aroE (LVC68_03140).
Step 5: Shikimate => Shikimate 3-phosphate. ATP + Shikimate <=> ADP + Shikimate 3-phosphate (R02412, EC 2.7.1.71). Catalysed by shikimate kinase: LVC68_00665.
Step 6: Shikimate 3-phosphate <=> 5-O-(1-Carboxyvinyl)-3-phosphoshikimate. Phosphoenolpyruvate + Shikimate 3-phosphate <=> Orthophosphate + 5-O-(1-Carboxyvinyl)-3-phosphoshikimate (R03460, EC 2.5.1.19). Catalysed by 3-phosphoshikimate 1-carboxyvinyltransferase: LVC68_07295.
Step 7: 5-O-(1-Carboxyvinyl)-3-phosphoshikimate => Chorismate. 5-O-(1-Carboxyvinyl)-3-phosphoshikimate <=> Chorismate + Orthophosphate (R01714, EC 4.2.3.5). Catalysed by chorismate synthase: aroC (LVC68_12205).

Reaction sequence 2:
Step 1: Chorismate => Anthranilate. Chorismate + Ammonia <=> Anthranilate + Pyruvate + H2O (R00985, EC 4.1.3.27). Catalysed by anthranilate synthase component I: trpE (LVC68_01740); anthranilate synthase component II: LVC68_01750. Alternatively: Chorismate + L-Glutamine <=> Anthranilate + Pyruvate + L-Glutamate (R00986, EC 4.1.3.27). Catalysed by anthranilate synthase component I: trpE; anthranilate synthase component II: LVC68_01750.
Step 2: Anthranilate <=> N-(5-Phospho-D-ribosyl)anthranilate. N-(5-Phospho-D-ribosyl)anthranilate + Diphosphate <=> Anthranilate + 5-Phospho-alpha-D-ribose 1-diphosphate (R01073, EC 2.4.2.18). Catalysed by anthranilate phosphoribosyltransferase: trpD (LVC68_01755).
Step 3: N-(5-Phospho-D-ribosyl)anthranilate <=> 1-(2-Carboxyphenylamino)-1-deoxy-D-ribulose 5-phosphate (R03509, EC 5.3.1.24). Catalysed by phosphoribosylanthranilate isomerase: LVC68_11675.
Step 4: 1-(2-Carboxyphenylamino)-1-deoxy-D-ribulose 5-phosphate <=> Indoleglycerol phosphate. 1-(2-Carboxyphenylamino)-1-deoxy-D-ribulose 5-phosphate <=> Indoleglycerol phosphate + CO2 + H2O (R03508, EC 4.1.1.48). Catalysed by indole-3-glycerol phosphate synthase: trpC (LVC68_01765).
Step 5: Indoleglycerol phosphate <=> L-Tryptophan. L-Serine + Indoleglycerol phosphate <=> L-Tryptophan + D-Glyceraldehyde 3-phosphate + H2O (R02722, EC 4.2.1.20). Catalysed by tryptophan synthase alpha chain: trpA (LVC68_11685); tryptophan synthase beta chain: trpB (LVC68_07520), trpB (LVC68_11680).

Reaction sequence 3:
Step 1: Chorismate <=> Prephenate (R01715, EC 5.4.99.5). Catalysed by chorismate mutase / prephenate dehydratase: pheA (LVC68_07305).
Step 2: Prephenate => Phenylpyruvate. Prephenate <=> Phenylpyruvate + H2O + CO2 (R01373, EC 4.2.1.51). Catalysed by chorismate mutase / prephenate dehydratase: pheA.
Step 3: Phenylpyruvate <=> L-Phenylalanine. L-Phenylalanine + 2-Oxoglutarate <=> Phenylpyruvate + L-Glutamate (R00694, EC 2.6.1.57, 2.6.1.9). Catalysed by histidinol-phosphate aminotransferase: LVC68_08640, hisC (LVC68_13335); aromatic-amino-acid transaminase: LVC68_10085.

Reaction sequence 4:
Step 1: Chorismate <=> Prephenate. Reaction R01715 (pheA), as in step 1 of reaction sequence 3.
Step 2: Prephenate <=> 3-(4-Hydroxyphenyl)pyruvate. Prephenate + NAD+ <=> 3-(4-Hydroxyphenyl)pyruvate + CO2 + NADH + H+ (R01728, EC 1.3.1.12). Catalysed by prephenate dehydrogenase: LVC68_07300.
Step 3: 3-(4-Hydroxyphenyl)pyruvate <=> L-Tyrosine. L-Tyrosine + 2-Oxoglutarate <=> 3-(4-Hydroxyphenyl)pyruvate + L-Glutamate (R00734, EC 2.6.1.57, 2.6.1.9). Catalysed by histidinol-phosphate aminotransferase: LVC68_08640, hisC; aromatic-amino-acid transaminase: LVC68_10085.

Further reactions:
Prephenate => L-Arogenate. Oxaloacetate + L-Arogenate <=> L-Aspartate + Prephenate (R01731, EC 2.6.1.57). Catalysed by aromatic-amino-acid transaminase: LVC68_10085.
L-Arogenate => L-Phenylalanine. L-Arogenate <=> L-Phenylalanine + H2O + CO2 (R00691, EC 4.2.1.51). Catalysed by chorismate mutase / prephenate dehydratase: pheA.
Indoleglycerol phosphate <=> Indole. Indoleglycerol phosphate <=> Indole + D-Glyceraldehyde 3-phosphate (R02340, EC 4.2.1.20). Catalysed by tryptophan synthase alpha chain: trpA; tryptophan synthase beta chain: trpB.
Indole => L-Tryptophan. L-Serine + Indole <=> L-Tryptophan + H2O (R00674, EC 4.2.1.20). Catalysed by tryptophan synthase alpha chain: trpA; tryptophan synthase beta chain: trpB.
L-Phenylalanine => L-Tyrosine. Tetrahydrobiopterin + L-Phenylalanine + Oxygen <=> Dihydrobiopterin + L-Tyrosine + H2O (R01795, EC 1.14.16.1). Catalysed by phenylalanine-4-hydroxylase: phhA (LVC68_14715).

Name of this pathway: Phenylalanine, tyrosine and tryptophan biosynthesis - Melaminivora jejuensis
KEGG pathway mje00400
Class: Metabolism > Amino acid metabolism

Modules complete in this genome:
Shikimate pathway, phosphoenolpyruvate + erythrose-4P => chorismate (M00022)
Tryptophan biosynthesis, chorismate => tryptophan (M00023)
Phenylalanine biosynthesis, chorismate => phenylpyruvate => phenylalanine (M00024)
Tyrosine biosynthesis, chorismate => HPP => tyrosine (M00025)
